# Terpenoid backbone biosynthesis - Hymenobacter jejuensis
KEGG pathway hyj00900
Organism: Hymenobacter jejuensis (Prokaryotes > Bacteria > Bacteroidota > Hymenobacter)
The steps and any description are KEGG's general ones. This genome's genes are matched to them by orthology.
Class: Metabolism > Metabolism of terpenoids and polyketides

Terpenoids, also known as isoprenoids, are a large class of natural products consisting of isoprene (C5) units. There are two biosynthetic pathways, the mevalonate pathway and the non-mevalonate pathway or the MEP/DOXP pathway, for the terpenoid building blocks: isopentenyl diphosphate (IPP) and dimethylallyl diphosphate (DMAPP). The action of prenyltransferases then generates higher-order building blocks: geranyl diphosphate (GPP), farsenyl diphosphate (FPP), and geranylgeranyl diphosphate (GGPP), which are the precursors of monoterpenoids (C10), sesquiterpenoids (C15), and diterpenoids (C20), respectively. Condensation of these building blocks gives rise to the precursors of sterols (C30) and carotenoids (C40). The MEP/DOXP pathway is absent in higher animals and fungi, but in green plants the MEP/DOXP and mevalonate pathways co-exist in separate cellular compartments. The MEP/DOXP pathway, operating in the plastids, is responsible for the formation of essential oil monoterpenes and linalyl acetate, some sesquiterpenes, diterpenes, and carotenoids and phytol. The mevalonate pathway, operating in the cytosol, gives rise to triterpenes, sterols, and most sesquiterpenes.

## C5 isoprenoid biosynthesis, non-mevalonate pathway (module M00096, partly present)
(1) D-Glyceraldehyde 3-phosphate + Pyruvate <=> 1-Deoxy-D-xylulose 5-phosphate. Pyruvate + D-Glyceraldehyde 3-phosphate <=> 1-Deoxy-D-xylulose 5-phosphate + CO2 (R05636, EC 2.2.1.7). Catalysed by 1-deoxy-D-xylulose-5-phosphate synthase: FHG12_11215.
(2) 1-Deoxy-D-xylulose 5-phosphate => 2-C-Methyl-D-erythritol 4-phosphate. 2-C-Methyl-D-erythritol 4-phosphate + NADP+ <=> 1-Deoxy-D-xylulose 5-phosphate + NADPH + H+ (R05688, EC 1.1.1.267). Catalysed by 1-deoxy-D-xylulose-5-phosphate reductoisomerase: FHG12_13285.
(3) 2-C-Methyl-D-erythritol 4-phosphate => 4-(Cytidine 5'-diphospho)-2-C-methyl-D-erythritol. 2-C-Methyl-D-erythritol 4-phosphate + CTP <=> 4-(Cytidine 5'-diphospho)-2-C-methyl-D-erythritol + Diphosphate (R05633, EC 2.7.7.60). Catalysed by 2-C-methyl-D-erythritol 4-phosphate cytidylyltransferase: FHG12_07270.
(4) 4-(Cytidine 5'-diphospho)-2-C-methyl-D-erythritol => 2-Phospho-4-(cytidine 5'-diphospho)-2-C-methyl-D-erythritol. 4-(Cytidine 5'-diphospho)-2-C-methyl-D-erythritol + ATP <=> 2-Phospho-4-(cytidine 5'-diphospho)-2-C-methyl-D-erythritol + ADP (R05634, EC 2.7.1.148). Catalysed by 4-diphosphocytidyl-2-C-methyl-D-erythritol kinase: FHG12_04440.
(5) 2-Phospho-4-(cytidine 5'-diphospho)-2-C-methyl-D-erythritol => 2-C-Methyl-D-erythritol 2,4-cyclodiphosphate. 2-Phospho-4-(cytidine 5'-diphospho)-2-C-methyl-D-erythritol <=> 2-C-Methyl-D-erythritol 2,4-cyclodiphosphate + CMP (R05637, EC 4.6.1.12). Catalysed by 2-C-methyl-D-erythritol 2,4-cyclodiphosphate synthase: FHG12_06520.
(6) 2-C-Methyl-D-erythritol 2,4-cyclodiphosphate => 1-Hydroxy-2-methyl-2-butenyl 4-diphosphate. 2-C-Methyl-D-erythritol 2,4-cyclodiphosphate + 2 Reduced ferredoxin <=> 1-Hydroxy-2-methyl-2-butenyl 4-diphosphate + H2O + 2 Oxidized ferredoxin (R08689, EC 1.17.7.1). Catalysed by (E)-4-hydroxy-3-methylbut-2-enyl-diphosphate synthase: ispG (FHG12_17975). Alternatively: 1-Hydroxy-2-methyl-2-butenyl 4-diphosphate + H2O + Oxidized flavodoxin <=> 2-C-Methyl-D-erythritol 2,4-cyclodiphosphate + Reduced flavodoxin (R10859, EC 1.17.7.3). Catalysed by (E)-4-hydroxy-3-methylbut-2-enyl-diphosphate synthase: ispG.
(7) 1-Hydroxy-2-methyl-2-butenyl 4-diphosphate => Isopentenyl diphosphate. 1-Hydroxy-2-methyl-2-butenyl 4-diphosphate + 2 Reduced ferredoxin + 2 H+ <=> Isopentenyl diphosphate + 2 Oxidized ferredoxin + H2O (R05884, EC 1.17.7.4). Catalysed by 4-hydroxy-3-methylbut-2-en-1-yl diphosphate reductase: FHG12_04870, FHG12_02825.
(8) Isopentenyl diphosphate <=> Dimethylallyl diphosphate. Reaction R01123. No gene is listed for this step.

## C10-C20 isoprenoid biosynthesis, bacteria (module M00364, partly present)
(1) Dimethylallyl diphosphate + Isopentenyl diphosphate => Geranyl diphosphate. Dimethylallyl diphosphate + Isopentenyl diphosphate <=> Diphosphate + Geranyl diphosphate (R01658, EC 2.5.1.1). Catalysed by geranylgeranyl diphosphate synthase, type II: FHG12_08125.
(2) Geranyl diphosphate + Isopentenyl diphosphate => trans,trans-Farnesyl diphosphate. Geranyl diphosphate + Isopentenyl diphosphate <=> Diphosphate + trans,trans-Farnesyl diphosphate (R02003, EC 2.5.1.10). Catalysed by geranylgeranyl diphosphate synthase, type II: FHG12_08125.
(3) trans,trans-Farnesyl diphosphate + Isopentenyl diphosphate => Geranylgeranyl diphosphate. trans,trans-Farnesyl diphosphate + Isopentenyl diphosphate <=> Diphosphate + Geranylgeranyl diphosphate (R02061, EC 2.5.1.29). Catalysed by geranylgeranyl diphosphate synthase, type II: FHG12_08125.

## Further reactions
* Acetyl-CoA <=> Acetoacetyl-CoA. 2 Acetyl-CoA <=> CoA + Acetoacetyl-CoA (R00238, EC 2.3.1.9). Catalysed by acetyl-CoA C-acetyltransferase: FHG12_20525.
* (S)-3-Hydroxy-3-methylglutaryl-CoA => (R)-Mevalonate. (R)-Mevalonate + CoA + 2 NADP+ <=> (S)-3-Hydroxy-3-methylglutaryl-CoA + 2 NADPH + 2 H+ (R02082, EC 1.1.1.34). Catalysed by hydroxymethylglutaryl-CoA reductase (NADPH): FHG12_09680.
* 1-Hydroxy-2-methyl-2-butenyl 4-diphosphate => Dimethylallyl diphosphate. Dimethylallyl diphosphate + 2 Oxidized ferredoxin + H2O <=> 1-Hydroxy-2-methyl-2-butenyl 4-diphosphate + 2 Reduced ferredoxin + 2 H+ (R08210, EC 1.17.7.4). Catalysed by 4-hydroxy-3-methylbut-2-en-1-yl diphosphate reductase: FHG12_04870, FHG12_02825.
* trans,trans-Farnesyl diphosphate => di-trans,poly-cis-Undecaprenyl diphosphate. trans,trans-Farnesyl diphosphate + 8 Isopentenyl diphosphate <=> di-trans,poly-cis-Undecaprenyl diphosphate + 8 Diphosphate (R06447, EC 2.5.1.31). Catalysed by undecaprenyl diphosphate synthase: FHG12_06290.
* trans,trans-Farnesyl diphosphate => all-trans-Octaprenyl diphosphate. trans,trans-Farnesyl diphosphate + 5 Isopentenyl diphosphate <=> all-trans-Octaprenyl diphosphate + 5 Diphosphate (R09248, EC 2.5.1.90). Catalysed by octaprenyl-diphosphate synthase: FHG12_02635.
